DTTP biosynthesis in Allorhizobium borbori

Class: Pyrimidine metabolism. Proteins placed by automatic annotation (unreviewed entries).

Member: thymidylate synthase (EC 2.1.1.45). Genes: thyA (GGQ66_003758, A0A7W6K4W4)
  dUMP + (6R)-5,10-methylene-5,6,7,8-tetrahydrofolate = 7,8-dihydrofolate + dTMP [RHEA:12104]
